A KEGG organism pathway
Organism: Pantoea stewartii subsp. stewartii (Prokaryotes > Bacteria > Enterobacteria > Pantoea)
The steps and any description are KEGG's general ones. This genome's genes are matched to them by orthology.

[Reactions]
Urea => Urea-1-carboxylate. ATP + Urea + HCO3- <=> ADP + Orthophosphate + Urea-1-carboxylate (R00774, EC 6.3.4.6). Catalysed by urea/guanidine carboxylase: DSJ_05895.
Urea-1-carboxylate => CO2. Urea-1-carboxylate + H2O <=> 2 CO2 + 2 Ammonia (R00005, EC 3.5.1.54). Catalysed by allophanate hydrolase: DSJ_05900.
ATP + Guanidine + HCO3- <=> ADP + Orthophosphate + Carboxyguanidine (R13626, EC 6.3.4.26). Catalysed by urea/guanidine carboxylase: DSJ_05895.

Name of this pathway: Atrazine degradation - Pantoea stewartii subsp. stewartii
KEGG pathway pstw00791
Class: Metabolism > Xenobiotics biodegradation and metabolism
